Organism: Quiscalus mexicanus. Proteins placed by automatic annotation (unreviewed entries).

Sub-pathway: dimethylallyl diphosphate from isopentenyl diphosphate
Step 1 of 1: isopentenyl-diphosphate Delta-isomerase (EC 5.3.3.2). Genes: Idi1 (QUIMEX_R11001, A0A7L2F3H8)
  isopentenyl diphosphate = dimethylallyl diphosphate [RHEA:23284]

Pathway: dimethylallyl diphosphate biosynthesis (isoprenoid biosynthesis) in Quiscalus mexicanus.
